One subsystem of EMBL GEMs Brevibacillus panacihumi W25, a genome-scale metabolic model of Brevibacillus panacihumi W25: 37 reactions and 45 genes.
The model file names no subsystems; reactions are grouped by the subsystem or pathway that their identifiers have in BiGG, VMH, KEGG or MetaCyc, so a group may be only a fragment of its pathway.

- N2-Acetyl-L-ornithine + H2O => Acetate + Ornithine in the cytosol. Acetylornithine deacetylase (EC 3.5.1.16), encoded by WP_023557286.1.
- Ornithine => Ammonium + L-Proline in the cytosol. Ornithine cyclodeaminase (EC 4.3.1.12), encoded by WP_023554192.1 or WP_023554236.1.
- FAD + L-Proline => 1-Pyrroline-5-carboxylate + FADH2 + H+ in the cytosol. Proline dehydrogenase (EC 1.5.99.8), encoded by WP_023558485.1.
- 1-Pyrroline-5-carboxylate + 2 H2O + NAD+ => L-Glutamate + H+ + NADH in the cytosol. 1-pyrroline-5-carboxylate dehydrogenase (EC 1.5.1.12), encoded by WP_023556518.1.
- Acetyl-CoA + L-Glutamate => N-Acetyl-L-glutamate + CoA + H+ in the cytosol. N-acetylglutamate synthase (EC 2.3.1.1), encoded by WP_023557923.1.
- N-Acetyl-L-glutamate + ATP => N-Acetyl-L-glutamyl 5-phosphate + ADP in the cytosol. Acetylglutamate kinase (EC 2.7.2.8), encoded by WP_023555336.1.
- N-Acetyl-L-glutamate 5-semialdehyde + NADP+ + Phosphate <=> N-Acetyl-L-glutamyl 5-phosphate + H+ + NADPH in the cytosol. N-acetyl-g-glutamyl-phosphate reductase (EC 1.2.1.38), encoded by WP_023555335.1.
- N2-Acetyl-L-ornithine + 2-Oxoglutarate <=> N-Acetyl-L-glutamate 5-semialdehyde + L-Glutamate in the cytosol. Acetylornithine transaminase (EC 2.6.1.11), encoded by WP_023555337.1 or WP_023557486.1.
- N-Acetyl-L-glutamate 5-semialdehyde + H2O => Acetate + L-Glutamate 5-semialdehyde in the cytosol. N-acetylornithine deacetylase, encoded by WP_023557286.1.
- L-Glutamate 5-semialdehyde => 1-Pyrroline-5-carboxylate + H+ + H2O in the cytosol. L-glutamate 5-semialdehyde dehydratase (spontaneous), spontaneous (no gene).
- 1-Pyrroline-5-carboxylate + 2 H+ + NADPH => NADP+ + L-Proline in the cytosol. Pyrroline-5-carboxylate reductase (EC 1.5.1.2), encoded by WP_023556188.1 or WP_023558390.1.
- ATP + L-Glutamate => ADP + L-Glutamate 5-phosphate in the cytosol. Glutamate 5-kinase (EC 2.7.2.11), encoded by WP_023558388.1.
- L-Glutamate 5-phosphate + H+ + NADPH => L-Glutamate 5-semialdehyde + NADP+ + Phosphate in the cytosol. Glutamate-5-semialdehyde dehydrogenase (EC 1.2.1.41), encoded by WP_023558389.1.
- L-Glutamate + 2-keto-4-methylthiobutyrate => 2-Oxoglutarate + L-Methionine in the cytosol. 2-keto-4-methylthiobutyrate transamination (EC 2.6.1.5, 2.6.1.57), encoded by WP_023556736.1.
- 4-Aminobutanoate + 2-Oxoglutarate => L-Glutamate + Succinic semialdehyde in the cytosol. 4-aminobutyrate transaminase (EC 2.6.1.19), encoded by WP_023554726.1 or WP_023555337.1.
- H2O + NAD+ + Succinic semialdehyde => 2 H+ + NADH + Succinate in the cytosol. Succinate-semialdehyde dehydrogenase (NAD) (EC 1.2.1.24), encoded by WP_023558095.1 or WP_023558282.1 or WP_023558449.1.
- H2O + NADP+ + Succinic semialdehyde => 2 H+ + NADPH + Succinate in the cytosol. Succinate-semialdehyde dehydrogenase (NADP) (EC 1.2.1.79), encoded by WP_023558095.1 or WP_023558282.1 or WP_023558449.1.
- 2-Oxoglutarate + Ornithine => L-Glutamate + L-Glutamate 5-semialdehyde in the cytosol. Ornithine transaminase (EC 2.6.1.13), encoded by WP_023554629.1 or WP_023557486.1 or WP_031305819.1.
- 2-Oxoglutarate + Putrescine => 4-Aminobutanal + L-Glutamate in the cytosol. Putrescine Transaminase (EC 2.6.1.82), encoded by WP_031305819.1.
- 4-Aminobutanal + H2O + NAD+ => 4-Aminobutanoate + 2 H+ + NADH in the cytosol. Aminobutyraldehyde dehydrogenase (EC 1.2.1.3), encoded by WP_023555553.1 or WP_023558015.1 or WP_023558282.1.
- H+ + Ornithine => CO2 + Putrescine in the cytosol. Ornithine Decarboxylase (EC 4.1.1.17), encoded by WP_031306187.1.
- S-Adenosylmethioninamine + Putrescine => 5-Methylthioadenosine + H+ + Spermidine in the cytosol. Spermidine synthase (EC 2.5.1.16), encoded by WP_031306258.1.
- 5-Methylthioadenosine + H2O => 5-Methylthio-D-ribose + Adenine in the cytosol. Methylthioadenosine nucleosidase (EC 3.2.2.9), encoded by WP_023557749.1.
- 5-Methylthio-D-ribose + ATP => ADP + H+ + 5-Methylthio-5-deoxy-D-ribose 1-phosphate in the cytosol. 5-methylthioribose kinase (EC 2.7.1.100), encoded by WP_023558367.1.
- 5-Methylthio-5-deoxy-D-ribose 1-phosphate <=> 5-Methylthio-5-deoxy-D-ribulose 1-phosphate in the cytosol. 5-methylthioribose-1-phosphate isomerase (EC 5.3.1.23), encoded by WP_023558366.1.
- 5-Methylthio-5-deoxy-D-ribulose 1-phosphate => H2O + 2,3-diketo-5-methylthio-1-phosphopentane in the cytosol. 5-Methylthio-5-deoxy-D-ribulose 1-phosphate dehydratase (EC 4.2.1.109), encoded by WP_023558373.1.
- S-Adenosyl-L-methionine + H+ => S-Adenosylmethioninamine + CO2 in the cytosol. Adenosylmethionine decarboxylase (EC 4.1.1.50), encoded by WP_023555787.1 or WP_023557468.1.
- H2O + L-Prolinylglycine => Glycine + L-Proline in the cytosol. Aminopeptidase (pro-gly), encoded by WP_023558214.1.
- L-Aspartate + ATP + L-Citrulline => AMP + N(omega)-(L-Arginino)succinate + H+ + Diphosphate in the cytosol. Argininosuccinate synthase (EC 6.3.4.5), encoded by WP_023555344.1.
- N(omega)-(L-Arginino)succinate <=> L-Arginine + Fumarate in the cytosol. Argininosuccinate lyase (EC 4.3.2.1), encoded by WP_023555482.1 or WP_023557987.1.
- L-Arginine + H+ => Agmatine + CO2 in the cytosol. Arginine decarboxylase (EC 4.1.1.19), encoded by WP_023557475.1 or WP_031306187.1.
- Agmatine + H2O => Putrescine + Urea in the cytosol. Agmatinase (EC 3.5.3.11), encoded by WP_023558024.1 or WP_023559342.1 or WP_031305726.1.
- L-Arginine + Pyruvate <=> L-Alanine + 2-Oxoarginine in the cytosol. L Arginine pyruvate transaminase (EC 2.6.1.84), encoded by WP_023558399.1.
- H+ + 2-Oxoarginine => CO2 + 4-Guanidinobutanal in the cytosol. Oxoarginine decarboxylase (EC 4.1.1.75), encoded by WP_023558096.1.
- H2O + NAD+ + 4-Guanidinobutanal => 2 H+ + NADH + 4 Guanidinobutanoate in the cytosol. 4 Guanidinobutanoate (EC 1.2.1.54), encoded by WP_023555553.1.
- H2O + 4 Guanidinobutanoate => 4-Aminobutanoate + Urea in the cytosol. 4-Guanidinobutanoate amidinohydrolase (EC 3.5.3.7), encoded by WP_023558024.1.
- 2 ATP + L-Glutamine + H2O + Bicarbonate => 2 ADP + Carbamoyl phosphate + L-Glutamate + 2 H+ + Phosphate in the cytosol. Carbamoyl-phosphate synthase (glutamine-hydrolysing) (EC 6.3.5.5), encoded by (WP_023555338.1 and WP_023555339.1) or (WP_023555338.1 and WP_023557351.1) or (WP_023557351.1 and WP_023557352.1).

Subsystem: Arginine and proline metabolism